TCA cycle in Thermocoleostomius sinensis A174

Genome GCF_026802175.1 (Cyanobacteriota); 11 of 16 orthologous groups present.

- GltA, Citrate synthase (COG0372; EC 2.3.3.16): OXH18_RS02390 (WP_268610822.1, 392 aa)
- AcnA, Aconitase A (COG1048; EC 4.2.1.3): OXH18_RS17120 (WP_315874747.1, 940 aa)
- AcnB, Aconitase B (COG1049; EC 4.2.1.3): OXH18_RS12125 (WP_268613038.1, 870 aa)
- Icd, Isocitrate dehydrogenase (COG0538; EC 1.1.1.42): OXH18_RS00650 (WP_268610463.1, 475 aa)
- LeuB, Isocitrate dehydrogenase (COG0473; EC 1.1.1.42): OXH18_RS00655 (WP_268610464.1, 356 aa), OXH18_RS16040 (WP_268608107.1, 356 aa), OXH18_RS18515 (WP_268608771.1, 359 aa)
- SucD, Succinyl-CoA synthetase, alpha subunit (COG0074; EC 6.2.1.5): OXH18_RS04605 (WP_315874672.1, 300 aa)
- SucC, Succinyl-CoA synthetase, beta subunit (COG0045; EC 6.2.1.5): OXH18_RS04600 (WP_268611239.1, 382 aa)
- SdhA, Succinate dehydrogenase, flavoprotein subunit (COG1053; EC 1.3.5.1): OXH18_RS17785 (WP_268608524.1, 576 aa)
- SdhB/FrdB, Succinate dehydrogenase, Fe-S protein subunit (COG0479; EC 1.3.5.1): OXH18_RS18160 (WP_268608654.1, 350 aa)
- FumC, Fumarase hydratase, class II (COG0114; EC 4.2.1.2): OXH18_RS11130 (WP_315874704.1, 457 aa)
- Mdh, Malate dehydrogenase (COG0039; EC 1.1.1.37): OXH18_RS17490 (WP_268608421.1, 318 aa)
Not found in this genome: IcdM (COG2838), SucA (COG0567), TtdA (COG1951), FumA (COG1838), AllD (COG2055)
